# Nicotinate and nicotinamide metabolism - Lachancea thermotolerans
KEGG pathway lth00760
Organism: Lachancea thermotolerans (Eukaryotes > Fungi > Ascomycetes > Saccharomycetes)
Derived from the reference map by orthology, which does not show that the pathway is active here.
Class: Metabolism > Metabolism of cofactors and vitamins

NAD biosynthesis, aspartate => quinolinate => NAD (module M00115, partly present)
Step 1: L-Aspartate => Iminoaspartate. Reaction R00481 or R07410 or R07407. No gene is listed for this step.
Step 2: Iminoaspartate => Quinolinate. Reaction R04292. No gene is listed for this step.
Step 3: Quinolinate => Nicotinate D-ribonucleotide. Nicotinate D-ribonucleotide + Diphosphate + CO2 <=> Quinolinate + 5-Phospho-alpha-D-ribose 1-diphosphate (R03348, EC 2.4.2.19). Catalysed by nicotinate-nucleotide pyrophosphorylase (carboxylating): KLTH0G00814g.
Step 4: Nicotinate D-ribonucleotide <=> Deamino-NAD+. ATP + Nicotinate D-ribonucleotide <=> Diphosphate + Deamino-NAD+ (R03005, EC 2.7.7.1, 2.7.7.18). Catalysed by nicotinamide mononucleotide adenylyltransferase: KLTH0E08756g; nicotinamide-nucleotide adenylyltransferase: KLTH0F01012g.
Step 5: Deamino-NAD+ => NAD+. ATP + Deamino-NAD+ + L-Glutamine + H2O <=> AMP + Diphosphate + NAD+ + L-Glutamate (R00257, EC 6.3.5.1). Catalysed by NAD+ synthase (glutamine-hydrolysing): KLTH0H15004g.

Further reactions
- Succinate semialdehyde => Succinate. Succinate semialdehyde + NAD+ + H2O <=> Succinate + NADH + H+ (R00713, EC 1.2.1.16). Catalysed by succinate-semialdehyde dehydrogenase / glutarate-semialdehyde dehydrogenase: KLTH0G16126g, KLTH0H08162g.
- Succinate semialdehyde => Succinate. Succinate semialdehyde + NADP+ + H2O <=> Succinate + NADPH + H+ (R00714, EC 1.2.1.16, 1.2.1.79). Catalysed by succinate-semialdehyde dehydrogenase / glutarate-semialdehyde dehydrogenase: KLTH0G16126g, KLTH0H08162g.
- Nicotinate D-ribonucleotide <=> Nicotinate. Nicotinate D-ribonucleotide + Diphosphate + ADP + Orthophosphate <=> Nicotinate + 5-Phospho-alpha-D-ribose 1-diphosphate + ATP + H2O + H+ (R01724, EC 6.3.4.21). Catalysed by nicotinate phosphoribosyltransferase: KLTH0D10032g.
- Nicotinate D-ribonucleotide => Nicotinate D-ribonucleoside. Nicotinate D-ribonucleotide + H2O <=> Nicotinate D-ribonucleoside + Orthophosphate (R03346, EC 3.1.3.-). Catalysed by IMP and pyridine-specific 5'-nucleotidase: KLTH0G03036g; pyrimidine and pyridine-specific 5'-nucleotidase: KLTH0G01386g.
- Nicotinate D-ribonucleoside <=> Nicotinate. Nicotinate D-ribonucleoside + Orthophosphate <=> Nicotinate + alpha-D-Ribose 1-phosphate + H+ (R02295, EC 2.4.2.1). Catalysed by purine-nucleoside phosphorylase: KLTH0H01540g.
- Nicotinate D-ribonucleoside => Nicotinate D-ribonucleotide. Nicotinate D-ribonucleotide + ADP <=> Nicotinate D-ribonucleoside + ATP (R03347, EC 2.7.1.173). Catalysed by nicotinamide/nicotinate riboside kinase: KLTH0B05434g.
- Nicotinate D-ribonucleoside => Nicotinate. Nicotinate D-ribonucleoside + H2O <=> Nicotinate + D-Ribose (R10046, EC 3.2.2.3). Catalysed by uridine nucleosidase: KLTH0G02860g.
- Deamino-NAD+ => Nicotinate D-ribonucleotide. Deamino-NAD+ + H2O <=> AMP + Nicotinate D-ribonucleotide (R03004, EC 3.6.1.22). Catalysed by NAD+ diphosphatase: KLTH0H04136g.
- Nicotinamide => Nicotinate. Nicotinamide + H2O <=> Nicotinate + Ammonia (R01268, EC 3.5.1.19). Catalysed by nicotinamidase: KLTH0H09086g.
- NAD+ => Nicotinamide D-ribonucleotide. NAD+ + H2O <=> AMP + Nicotinamide D-ribonucleotide (R00103, EC 3.6.1.22). Catalysed by NAD+ diphosphatase: KLTH0H04136g.
- Nicotinamide D-ribonucleotide <=> NAD+. ATP + Nicotinamide D-ribonucleotide <=> Diphosphate + NAD+ (R00137, EC 2.7.7.1, 2.7.7.18). Catalysed by nicotinamide mononucleotide adenylyltransferase: KLTH0E08756g; nicotinamide-nucleotide adenylyltransferase: KLTH0F01012g.
- NAD+ => NADP+. ATP + NAD+ <=> ADP + NADP+ (R00104, EC 2.7.1.23). Catalysed by NAD+ kinase: KLTH0C03322g.
- NAD+ => Nicotinamide. NAD+ + Histone N6-acetyl-L-lysine + H2O <=> Nicotinamide + Histone-L-lysine + O-Acetyl-ADP-ribose + H+ (R10633, EC 2.3.1.286). Catalysed by NAD-dependent protein deacetylase SIR2: KLTH0A02596g, KLTH0C08690g, KLTH0F08514g, KLTH0G05720g; NAD-dependent protein deacetylase sirtuin 5: KLTH0A03300g.
- NAD+ => Nicotinamide. NAD+ + Protein N6-acetyl-L-lysine + H2O <=> Nicotinamide + Protein lysine + O-Acetyl-ADP-ribose + H+ (R10634, EC 2.3.1.286). Catalysed by NAD-dependent protein deacetylase SIR2: KLTH0A02596g, KLTH0C08690g, KLTH0F08514g, KLTH0G05720g; NAD-dependent protein deacetylase sirtuin 5: KLTH0A03300g.
- Nicotinamide D-ribonucleotide => Nicotinamide-beta-riboside. Nicotinamide D-ribonucleotide + H2O <=> Nicotinamide-beta-riboside + Orthophosphate (R02323, EC 3.1.3.-). Catalysed by IMP and pyridine-specific 5'-nucleotidase: KLTH0G03036g; pyrimidine and pyridine-specific 5'-nucleotidase: KLTH0G01386g.
- Nicotinamide-beta-riboside => Nicotinamide. Nicotinamide-beta-riboside + H2O <=> Nicotinamide + D-Ribose (R01273, EC 3.2.2.3). Catalysed by uridine nucleosidase: KLTH0G02860g.
- Nicotinamide-beta-riboside <=> Nicotinamide. Nicotinamide-beta-riboside + Orthophosphate <=> Nicotinamide + alpha-D-Ribose 1-phosphate (R02294, EC 2.4.2.1). Catalysed by purine-nucleoside phosphorylase: KLTH0H01540g.
- Nicotinamide-beta-riboside => Nicotinamide D-ribonucleotide. ATP + Nicotinamide-beta-riboside <=> ADP + Nicotinamide D-ribonucleotide (R02324, EC 2.7.1.22). Catalysed by nicotinamide/nicotinate riboside kinase: KLTH0B05434g.

Modules complete in this genome
- NAD biosynthesis, tryptophan => quinolinate => NAD (M00912)
